# RNA processing > pre-mRNA splicing > spliceosome assembly and disassembly > Intron-Lariat Spliceosome (ILS) complex > component STIPL

Organism: Lonicera japonica
Source: MapMan bin assignment (PLAZA 5.0)

Genes assigned to this bin (7):
- Lj5P331T27
- Lj5P331T31
- Lj9A25T22
- Lj9C24T10
- Lj9C25T5
- Lj9P219T21
- Lju926C12T4

Identifier: 16.2.7.3.2
Parent bin: RNA processing > pre-mRNA splicing > spliceosome assembly and disassembly > Intron-Lariat Spliceosome (ILS) complex
